Pathway: Peptidoglycan biosynthesis - Agrobacterium cucumeris
KEGG pathway acuc00550
Organism: Agrobacterium cucumeris (Prokaryotes > Bacteria > Alphaproteobacteria > Agrobacterium)
The steps and any description are KEGG's general ones. This genome's genes are matched to them by orthology.
Class: Metabolism > Glycan biosynthesis and metabolism

Reactions
  UDP-N-acetyl-alpha-D-glucosamine => UDP-N-acetyl-3-(1-carboxyvinyl)-D-glucosamine. Phosphoenolpyruvate + UDP-N-acetyl-alpha-D-glucosamine <=> UDP-N-acetyl-3-(1-carboxyvinyl)-D-glucosamine + Orthophosphate (R00660, EC 2.5.1.7). Catalysed by UDP-N-acetylglucosamine 1-carboxyvinyltransferase: murA (KZ699_01220).
  UDP-N-acetyl-3-(1-carboxyvinyl)-D-glucosamine => UDP-N-acetylmuramate. UDP-N-acetylmuramate + NAD+ <=> UDP-N-acetyl-3-(1-carboxyvinyl)-D-glucosamine + NADH + H+ (R03191, EC 1.3.1.98). Catalysed by UDP-N-acetylmuramate dehydrogenase: murB (KZ699_08950).
  UDP-N-acetylmuramate => UDP-N-acetylmuramoyl-L-alanine. ATP + UDP-N-acetylmuramate + L-Alanine <=> ADP + Orthophosphate + UDP-N-acetylmuramoyl-L-alanine (R03193, EC 6.3.2.8). Catalysed by UDP-N-acetylmuramate--alanine ligase: murC (KZ699_08955).
  UDP-N-acetylmuramoyl-L-alanine => UDP-N-acetylmuramoyl-L-alanyl-D-glutamate. ATP + UDP-N-acetylmuramoyl-L-alanine + D-Glutamate <=> ADP + Orthophosphate + UDP-N-acetylmuramoyl-L-alanyl-D-glutamate (R02783, EC 6.3.2.9). Catalysed by UDP-N-acetylmuramoylalanine--D-glutamate ligase: murD (KZ699_08970).
  UDP-N-acetylmuramoyl-L-alanyl-gamma-D-glutamyl-L-lysine + D-Alanyl-D-alanine => UDPMurNAc(oyl-L-Ala-D-gamma-Glu-L-Lys-D-Ala-D-Ala). ATP + UDP-N-acetylmuramoyl-L-alanyl-gamma-D-glutamyl-L-lysine + D-Alanyl-D-alanine <=> ADP + Orthophosphate + UDPMurNAc(oyl-L-Ala-D-gamma-Glu-L-Lys-D-Ala-D-Ala) (R04573, EC 6.3.2.10). Catalysed by UDP-N-acetylmuramoyl-tripeptide--D-alanyl-D-alanine ligase: KZ699_08980.
  UDPMurNAc(oyl-L-Ala-D-gamma-Glu-L-Lys-D-Ala-D-Ala) + di-trans,poly-cis-Undecaprenyl phosphate => MurAc(oyl-L-Ala-D-gamma-Glu-L-Lys-D-Ala-D-Ala)-diphospho-undecaprenol. UDPMurNAc(oyl-L-Ala-D-gamma-Glu-L-Lys-D-Ala-D-Ala) + di-trans,poly-cis-Undecaprenyl phosphate <=> UMP + MurAc(oyl-L-Ala-D-gamma-Glu-L-Lys-D-Ala-D-Ala)-diphospho-undecaprenol (R05629, EC 2.7.8.13). Catalysed by phospho-N-acetylmuramoyl-pentapeptide-transferase: mraY (KZ699_08975).
  MurAc(oyl-L-Ala-D-gamma-Glu-L-Lys-D-Ala-D-Ala)-diphospho-undecaprenol => Undecaprenyl-diphospho-N-acetylmuramoyl-(N-acetylglucosamine)-L-alanyl-gamma-D-glutamyl-L-lysyl-D-alanyl-D-alanine. MurAc(oyl-L-Ala-D-gamma-Glu-L-Lys-D-Ala-D-Ala)-diphospho-undecaprenol + UDP-N-acetyl-alpha-D-glucosamine <=> Undecaprenyl-diphospho-N-acetylmuramoyl-(N-acetylglucosamine)-L-alanyl-gamma-D-glutamyl-L-lysyl-D-alanyl-D-alanine + UDP (R05662, EC 2.4.1.227). Catalysed by UDP-N-acetylglucosamine--N-acetylmuramyl-(pentapeptide) pyrophosphoryl-undecaprenol N-acetylglucosamine transferase: murG (KZ699_08960).
  UDP-N-acetylmuramoyl-L-alanyl-D-glutamate => UDP-N-acetylmuramoyl-L-alanyl-gamma-D-glutamyl-meso-2,6-diaminopimelate. ATP + UDP-N-acetylmuramoyl-L-alanyl-D-glutamate + meso-2,6-Diaminoheptanedioate <=> ADP + Orthophosphate + UDP-N-acetylmuramoyl-L-alanyl-gamma-D-glutamyl-meso-2,6-diaminopimelate (R02788, EC 6.3.2.13). Catalysed by UDP-N-acetylmuramoyl-L-alanyl-D-glutamate--2,6-diaminopimelate ligase: KZ699_08985.
  UDP-N-acetylmuramoyl-L-alanyl-gamma-D-glutamyl-meso-2,6-diaminopimelate + D-Alanyl-D-alanine => UDP-N-acetylmuramoyl-L-alanyl-D-glutamyl-6-carboxy-L-lysyl-D-alanyl-D-alanine. ATP + UDP-N-acetylmuramoyl-L-alanyl-gamma-D-glutamyl-meso-2,6-diaminopimelate + D-Alanyl-D-alanine <=> ADP + Orthophosphate + UDP-N-acetylmuramoyl-L-alanyl-D-glutamyl-6-carboxy-L-lysyl-D-alanyl-D-alanine (R04617, EC 6.3.2.10). Catalysed by UDP-N-acetylmuramoyl-tripeptide--D-alanyl-D-alanine ligase: KZ699_08980.
  UDP-N-acetylmuramoyl-L-alanyl-D-glutamyl-6-carboxy-L-lysyl-D-alanyl-D-alanine + di-trans,poly-cis-Undecaprenyl phosphate => Undecaprenyl-diphospho-N-acetylmuramoyl-L-alanyl-D-glutamyl-meso-2,6-diaminopimeloyl-D-alanyl-D-alanine. UDP-N-acetylmuramoyl-L-alanyl-D-glutamyl-6-carboxy-L-lysyl-D-alanyl-D-alanine + di-trans,poly-cis-Undecaprenyl phosphate <=> UMP + Undecaprenyl-diphospho-N-acetylmuramoyl-L-alanyl-D-glutamyl-meso-2,6-diaminopimeloyl-D-alanyl-D-alanine (R05630, EC 2.7.8.13). Catalysed by phospho-N-acetylmuramoyl-pentapeptide-transferase: mraY.
  Undecaprenyl-diphospho-N-acetylmuramoyl-L-alanyl-D-glutamyl-meso-2,6-diaminopimeloyl-D-alanyl-D-alanine => Undecaprenyl-diphospho-N-acetylmuramoyl-(N-acetylglucosamine)-L-alanyl-D-glutamyl-meso-2,6-diaminopimeloyl-D-alanyl-D-alanine. Undecaprenyl-diphospho-N-acetylmuramoyl-L-alanyl-D-glutamyl-meso-2,6-diaminopimeloyl-D-alanyl-D-alanine + UDP-N-acetyl-alpha-D-glucosamine <=> Undecaprenyl-diphospho-N-acetylmuramoyl-(N-acetylglucosamine)-L-alanyl-D-glutamyl-meso-2,6-diaminopimeloyl-D-alanyl-D-alanine + UDP (R05032, EC 2.4.1.227). Catalysed by UDP-N-acetylglucosamine--N-acetylmuramyl-(pentapeptide) pyrophosphoryl-undecaprenol N-acetylglucosamine transferase: murG.
  UDP-N-acetyl-3-(1-carboxyvinyl)-D-glucosamine => UDP-N-acetylmuramate. UDP-N-acetylmuramate + NADP+ <=> UDP-N-acetyl-3-(1-carboxyvinyl)-D-glucosamine + NADPH + H+ (R03192, EC 1.3.1.98). Catalysed by UDP-N-acetylmuramate dehydrogenase: murB.
  D-Alanine <=> D-Alanyl-D-alanine. ATP + 2 D-Alanine <=> ADP + Orthophosphate + D-Alanyl-D-alanine (R01150, EC 6.3.2.4). Catalysed by D-alanine-D-alanine ligase: KZ699_08935.
  trans,trans-Farnesyl diphosphate => di-trans,poly-cis-Undecaprenyl diphosphate. trans,trans-Farnesyl diphosphate + 8 Isopentenyl diphosphate <=> di-trans,poly-cis-Undecaprenyl diphosphate + 8 Diphosphate (R06447, EC 2.5.1.31). Catalysed by undecaprenyl diphosphate synthase: KZ699_05470.
  di-trans,poly-cis-Undecaprenyl diphosphate => di-trans,poly-cis-Undecaprenyl phosphate. di-trans,poly-cis-Undecaprenyl diphosphate + H2O <=> di-trans,poly-cis-Undecaprenyl phosphate + Orthophosphate (R05627, EC 3.6.1.27). Catalysed by undecaprenyl-diphosphatase: KZ699_03640, KZ699_14190.

Other genes on the map
  mtgA (KZ699_12210): monofunctional biosynthetic peptidoglycan transglycosylase [K03814; EC 2.4.99.28]
  KZ699_03260: penicillin-binding protein [K05366; EC 2.4.99.28, 3.4.16.4]
  KZ699_05290: penicillin-binding protein 1A [K05366; EC 2.4.99.28, 3.4.16.4]
  KZ699_13270: penicillin-binding protein [K05366; EC 2.4.99.28, 3.4.16.4]
  pbpC (KZ699_18325): penicillin-binding protein 1C [K05367; EC 2.4.99.28]
  ftsW (KZ699_08965): putative lipid II flippase FtsW [K03588; EC 2.4.99.28]
  KZ699_03965: penicillin-binding protein 2 [K03587; EC 3.4.16.4]
  KZ699_05835: penicillin-binding protein 2 [K03587; EC 3.4.16.4]
  KZ699_08990: penicillin-binding protein 2 [K03587; EC 3.4.16.4]
  KZ699_05980: D-alanyl-D-alanine carboxypeptidase [K07258; EC 3.4.16.4]
  KZ699_06020: D-alanyl-D-alanine carboxypeptidase [K07258; EC 3.4.16.4]
  KZ699_10055: D-alanyl-D-alanine carboxypeptidase [K07258; EC 3.4.16.4]
